Organism: Candidatus Micrarchaeum acidiphilum ARMAN-2. Proteins placed by automatic annotation (unreviewed entries).

Sub-pathway: L-seryl-tRNA(Sec) from L-serine and tRNA(Sec)
Step 1 of 1: serine--tRNA ligase (EC 6.1.1.11). Genes: serS (UNLARM2_0489, C7DHE5)
  tRNA(Ser) + L-serine + ATP = L-seryl-tRNA(Ser) + AMP + diphosphate + H(+) [RHEA:12292]
  tRNA(Sec) + L-serine + ATP = L-seryl-tRNA(Sec) + AMP + diphosphate + H(+) [RHEA:42580]

Pathway: selenocysteinyl-tRNA(Sec) biosynthesis (aminoacyl-trna biosynthesis) in Candidatus Micrarchaeum acidiphilum ARMAN-2.
